(R)-pantothenate biosynthesis in Aquariibacter albus

Class: Cofactor biosynthesis. Proteins placed by automatic annotation (unreviewed entries).

Sub-pathway: (R)-pantoate from 3-methyl-2-oxobutanoate
Step 1 of 2: 3-methyl-2-oxobutanoate hydroxymethyltransferase (EC 2.1.2.11). Genes: panB (H4F90_10085, A0A839HS75)
  (6R)-5,10-methylene-5,6,7,8-tetrahydrofolate + 3-methyl-2-oxobutanoate + H2O = 2-dehydropantoate + (6S)-5,6,7,8-tetrahydrofolate [RHEA:11824]
Step 2 of 2: 2-dehydropantoate 2-reductase (EC 1.1.1.169). Genes: H4F90_08395 (A0A839HHN0)
  (R)-pantoate + NADP(+) = 2-dehydropantoate + NADPH + H(+) [RHEA:16233]

Sub-pathway: (R)-pantothenate from (R)-pantoate and beta-alanine
Step 1 of 1: pantoate--beta-alanine ligase (AMP-forming) (EC 6.3.2.1). Genes: panC (H4F90_10080, A0A839HSJ5)
  (R)-pantoate + beta-alanine + ATP = (R)-pantothenate + AMP + diphosphate + H(+) [RHEA:10912]
